Fatty acid synthesis in Spiroplasma syrphidicola EA 1
Subsystem of EMBL GEMs Spiroplasma syrphidicola EA 1, a genome-scale metabolic model of Spiroplasma syrphidicola EA 1. It holds 5 reactions.
The model file names no subsystems; reactions are grouped by the subsystem or pathway that their identifiers have in BiGG, VMH, KEGG or MetaCyc, so a group may be only a fragment of its pathway.

reaction | equation | compartment | EC | gene rule | PMID
FASC140ACP: Fatty acid biosynthesis (n-C14:0) | Dodecanoyl-ACP (n-C12:0ACP) + 3 H+ + Malonyl-[acyl-carrier protein] + 2 NADPH => Acyl carrier protein + CO2 + H2O + Myristoyl-ACP (n-C14:0ACP) + 2 NADP+ | cytosol | - | - | -
FASC160ACP: Fatty acid biosynthesis (n-C16:0) | 3 H+ + Malonyl-[acyl-carrier protein] + Myristoyl-ACP (n-C14:0ACP) + 2 NADPH => Acyl carrier protein + CO2 + H2O + 2 NADP+ + Palmitoyl-ACP (n-C16:0ACP) | cytosol | - | - | -
FASC180ACP: Fatty acid biosynthesis (n-C18:0) | 3 H+ + Malonyl-[acyl-carrier protein] + 2 NADPH + Palmitoyl-ACP (n-C16:0ACP) => Acyl carrier protein + CO2 + H2O + 2 NADP+ + Octadecanoyl-ACP (n-C18:0ACP) | cytosol | - | - | -
FASC200ACP: Fatty acid biosynthesis (n-C20:0) | 3 H+ + Malonyl-[acyl-carrier protein] + 2 NADPH + Octadecanoyl-ACP (n-C18:0ACP) => Acyl carrier protein + CO2 + H2O + 2 NADP+ + Eicosanoyl-ACP (n-C20:0) | cytosol | - | - | -
FASC181ACP: Fatty acid biosynthesis (n-C18:1) | 2 H+ + Malonyl-[acyl-carrier protein] + NADPH + Palmitoyl-ACP (n-C16:0ACP) => Acyl carrier protein + CO2 + H2O + NADP+ + Cis-octadec-11-enoyl-[acyl-carrier protein] (n-C18:1) | cytosol | - | - | -